One subsystem of 16bestgem Saccharina latissima FEMALE, a genome-scale metabolic model of Saccharina latissima: 3 reactions and 3 genes.

reaction | equation | compartment | EC | gene rule | PMID
2.4.1.101-RXN | UDP-N-acetyl-α-D-glucosamine + Man5(GlcNAc)2-[protein] (isomer 5A1,2) -> H+ + Man5(GlcNAc)3-[protein] + UDP | cytosol | - | (S_latissima_F_contig1538_3762_1) or (S_latissima_F_contig171_4681_1) | -
RXN-19009 | GDP-β-L-fucose + a β-D-GlcNAc-(1→2)-α-D-Man-(1→3)-[β-D-GlcNAc-(1→2)-α-D-Man-(1→6)]-[β-D-Xyl-(1→2)]-β-D-Man-(1→4)-β-D-GlcNAc-(1→4)-β-D-GlcNAc}-N-Asn-[protein] -> a β-D-GlcNAc-(1→2)-α-D-Man-(1→3)-[β-D-GlcNAc-(1→2)-α-D-Man-(1→6)]-[β-D-Xyl-(1→2)]-β-D-Man-(1→4)-β-D-GlcNAc-(1→4)-[α-L-Fuc-(1→3)]-β-D-GlcNAc}-N-Asn-[protein] + H+ + GDP | cytosol | - | S_latissima_F_contig4_11107_1 | -
RXN-19011 | 2 GDP-β-L-fucose + a β-D-Gal-(1→3)-β-D-GlcNAc-(1→2)-α-D-Man-(1→3)-[β-D-Gal-(1→3)-β-D-GlcNAc-(1→2)-α-D-Man-(1→6)]-[β-D-Xyl-(1→2)]-β-D-Man-(1→4)-β-D-GlcNAc-(1→4)-[α-L-Fuc-(1→3)]-β-D-GlcNAc-N-Asn-[protein] -> a β-D-Gal-(1→3)-[α-L-Fuc-(1→4)]-β-D-GlcNAc-(1→2)-α-D-Man-(1→3)-[β-D-Gal-(1→3)-[α-L-Fuc-(1→4)]-β-D-GlcNAc-(1→2)-α-D-Man-(1→6)]-[β-D-Xyl-(1→2)]-β-D-Man-(1→4)-β-D-GlcNAc-(1→4)-[α-L-Fuc-(1→3)]-β-D-GlcNAc-N-Asn-[protein] + 2 GDP + 2 H+ | cytosol | - | S_latissima_F_contig4_11107_1 | -

Subsystem: complex N-linked glycan biosynthesis (plants)